N-Glycan biosynthesis - Cryptosporidium parvum
KEGG pathway cpv00510
Organism: Cryptosporidium parvum (Eukaryotes > Protists > Alveolates > Apicomplexans)
The steps and any description are KEGG's general ones. This genome's genes are matched to them by orthology.
Class: Metabolism > Glycan biosynthesis and metabolism

N-glycan precursor biosynthesis (module M00055, partly present)
Step 1: Dolichyl phosphate => N-Acetyl-D-glucosaminyldiphosphodolichol. UDP-N-acetyl-alpha-D-glucosamine + Dolichyl phosphate <=> UMP + N-Acetyl-D-glucosaminyldiphosphodolichol (R05969, EC 2.7.8.15). Catalysed by UDP-N-acetylglucosamine--dolichyl-phosphate N-acetylglucosaminephosphotransferase: cgd5_2240.
Step 2: N-Acetyl-D-glucosaminyldiphosphodolichol => N,N'-Chitobiosyldiphosphodolichol. UDP-N-acetyl-D-glucosamine + N-Acetyl-D-glucosaminyldiphosphodolichol <=> UDP + N,N'-Chitobiosyldiphosphodolichol (R05970, EC 2.4.1.141). Catalysed by beta-1,4-N-acetylglucosaminyltransferase: cgd7_4930.
Step 3: N,N'-Chitobiosyldiphosphodolichol => (GlcNAc)2 (Man)1 (PP-Dol)1. GDP-D-mannose + N,N'-Chitobiosyldiphosphodolichol <=> GDP + G00003 (R05972, EC 2.4.1.142). Catalysed by beta-1,4-mannosyltransferase: cgd7_1810.
Step 4: (GlcNAc)2 (Man)1 (PP-Dol)1 => (GlcNAc)2 (Man)2 (PP-Dol)1. GDP-D-mannose + G00003 <=> GDP + G00004 (R05973, EC 2.4.1.132). Catalysed by alpha-1,3/alpha-1,6-mannosyltransferase: cgd1_230.
Step 5: (GlcNAc)2 (Man)2 (PP-Dol)1 => (GlcNAc)2 (Man)3 (PP-Dol)1. GDP-D-mannose + G00004 <=> GDP + G00005 (R06238, EC 2.4.1.257). Catalysed by alpha-1,3/alpha-1,6-mannosyltransferase: cgd1_230.
Step 6: (GlcNAc)2 (Man)3 (PP-Dol)1 => (GlcNAc)2 (Man)4 (PP-Dol)1. G00005 + GDP-D-mannose <=> G10526 + GDP (R06127, EC 2.4.1.131). Catalysed by alpha-1,2-mannosyltransferase: cgd4_2990.
Step 7: (GlcNAc)2 (Man)4 (PP-Dol)1 => (GlcNAc)2 (Man)5 (PP-Dol)1. G10526 + GDP-D-mannose <=> G00006 + GDP (R06128, EC 2.4.1.131). Catalysed by alpha-1,2-mannosyltransferase: cgd4_2990.
Step 8: (GlcNAc)2 (Man)5 (PP-Dol)1 => (GlcNAc)2 (Man)6 (PP-Dol)1. Reaction R06258. No gene is listed for this step.
Step 9: (GlcNAc)2 (Man)6 (PP-Dol)1 => (GlcNAc)2 (Man)7 (PP-Dol)1. Reaction R06259. No gene is listed for this step.
Step 10: (GlcNAc)2 (Man)7 (PP-Dol)1 => (GlcNAc)2 (Man)8 (PP-Dol)1. Reaction R06260. No gene is listed for this step.
Step 11: (GlcNAc)2 (Man)8 (PP-Dol)1 => (GlcNAc)2 (Man)9 (PP-Dol)1. Reaction R06261. No gene is listed for this step.
Step 12: From the substrate of step 1: Dolichyl phosphate => Dolichyl beta-D-glucosyl phosphate. UDP-glucose + Dolichyl phosphate <=> UDP + Dolichyl beta-D-glucosyl phosphate (R01005, EC 2.4.1.117). Catalysed by dolichyl-phosphate beta-glucosyltransferase: cgd5_2590.
Step 13: Dolichyl beta-D-glucosyl phosphate + (GlcNAc)2 (Man)9 (PP-Dol)1 => (Glc)1 (GlcNAc)2 (Man)9 (PP-Dol)1. Dolichyl D-glucosyl phosphate + G00007 <=> Dolichyl phosphate + G10598 (R06262, EC 2.4.1.267). Catalysed by alpha-1,3-glucosyltransferase: cgd4_3120.
Step 14: (Glc)1 (GlcNAc)2 (Man)9 (PP-Dol)1 => (Glc)2 (GlcNAc)2 (Man)9 (PP-Dol)1. Dolichyl D-glucosyl phosphate + G10598 <=> Dolichyl phosphate + G10599 (R06263, EC 2.4.1.265). Catalysed by alpha-1,3-glucosyltransferase: cgd1_2100.
Step 15: (Glc)2 (GlcNAc)2 (Man)9 (PP-Dol)1 => (Glc)3 (GlcNAc)2 (Man)9 (PP-Dol)1. Reaction R06264. No gene is listed for this step.

Further reactions
* (Glc)2 (GlcNAc)2 (Man)9 (Asn)1 => (Glc)1 (GlcNAc)2 (Man)9 (Asn)1. H2O + G00171 <=> D-Glucose + G00010 (R05980, EC 3.2.1.207). Catalysed by mannosyl-oligosaccharide alpha-1,3-glucosidase: cgd3_1580.
* (Glc)1 (GlcNAc)2 (Man)9 (Asn)1 => (GlcNAc)2 (Man)9 (Asn)1. H2O + G00010 <=> D-Glucose + G00011 (R05981, EC 3.2.1.207). Catalysed by mannosyl-oligosaccharide alpha-1,3-glucosidase: cgd3_1580.
* (Glc)3 (GlcNAc)2 (Man)9 (PP-Dol)1 + Protein asparagine => Dolichyl diphosphate + (Glc)3 (GlcNAc)2 (Man)9 (Asn)1. Protein asparagine + G00008 <=> Dolichyl diphosphate + G00009 (R05976, EC 2.4.99.18). Catalysed by dolichyl-diphosphooligosaccharide---protein glycosyltransferase: cgd6_2040; dolichyl-diphosphooligosaccharide---protein glycosyltransferase subunit 1 (ribophorin I): cgd6_5070; dolichyl-diphosphooligosaccharide---protein glycosyltransferase subunit 2 (ribophorin II): cgd7_5080; dolichyl-diphosphooligosaccharide---protein glycosyltransferase subunit DAD1/OST2: cgd5_2300; dolichyl-diphosphooligosaccharide---protein glycosyltransferase subunit DDOST/WBP1: cgd2_1650; dolichyl-diphosphooligosaccharide---protein glycosyltransferase subunit MAGT1/TUSC3: cgd8_5220.
* Dolichol => Dolichyl phosphate. CTP + Dolichol <=> CDP + Dolichyl phosphate (R01018, EC 2.7.1.108). Catalysed by dolichol kinase: cgd2_1560.
* GDP-mannose + Dolichyl phosphate => Dolichyl phosphate D-mannose. GDP-mannose + Dolichyl phosphate <=> GDP + Dolichyl phosphate D-mannose (R01009, EC 2.4.1.83). Catalysed by dolichol-phosphate mannosyltransferase: cgd5_2040.
* Polyprenol => Dolichol. Dolichol + NADP+ <=> Polyprenol + NADPH + H+ (R12299, EC 1.3.1.94). Catalysed by 3-oxo-5-alpha-steroid 4-dehydrogenase 3 / polyprenol reductase: cgd5_1340.
* ditrans,polycis-Polyprenal => Dolichal. Dolichal + NADP+ <=> ditrans,polycis-Polyprenal + NADPH + H+ (R13444, EC 1.3.1.94). Catalysed by 3-oxo-5-alpha-steroid 4-dehydrogenase 3 / polyprenol reductase: cgd5_1340.

Modules complete in this genome
* N-glycosylation by oligosaccharyltransferase (M00072)
